L-methionine biosynthesis via salvage pathway in Solemya velum gill symbiont

Class: Amino-acid biosynthesis. Proteins placed by automatic annotation (unreviewed entries).

Sub-pathway: L-methionine from S-methyl-5-thio-alpha-D-ribose 1-phosphate
Step 1 of 6: S-methyl-5-thioribose-1-phosphate isomerase (EC 5.3.1.23). Genes: mtnA (JV46_03590, A0A0B0H3S2)
  5-(methylsulfanyl)-alpha-D-ribose 1-phosphate = 5-(methylsulfanyl)-D-ribulose 1-phosphate [RHEA:19989]
  5-deoxy-alpha-D-ribose 1-phosphate = 5-deoxy-D-ribulose 1-phosphate [RHEA:61296]
